Adenosylcobalamin biosynthesis in Desulfitobacterium metallireducens DSM 15288

Class: Cofactor biosynthesis. Proteins placed by automatic annotation (unreviewed entries).

Sub-pathway: cob(II)yrinate a,c-diamide from sirohydrochlorin (anaerobic route)
Step 6 of 10: cobalt-precorrin-5B (C(1))-methyltransferase (EC 2.1.1.195). Genes: cbiD (DESME_03880, W0E6C4)
  Co-precorrin-5B + S-adenosyl-L-methionine = Co-precorrin-6A + S-adenosyl-L-homocysteine [RHEA:26285]
Step 10 of 10: cobyrinate a,c-diamide synthase (glutamine-hydrolyzing) (EC 6.3.5.11). Genes: cbiA (DESME_03935, W0E9W3)
  cob(II)yrinate + 2 L-glutamine + 2 ATP + 2 H2O = cob(II)yrinate a,c diamide + 2 L-glutamate + 2 ADP + 2 phosphate + 2 H(+) [RHEA:26289]

Sub-pathway: adenosylcobalamin from cob(II)yrinate a,c-diamide
Step 5 of 7: adenosylcobinamide-phosphate guanylyltransferase (EC 2.7.7.62); adenosylcobinamide kinase (EC 2.7.1.156). Genes: DESME_08710 (W0EC92)
  adenosylcob(III)inamide phosphate + GTP + H(+) = adenosylcob(III)inamide-GDP + diphosphate [RHEA:22712]
  adenosylcob(III)inamide + GTP = adenosylcob(III)inamide phosphate + GDP + H(+) [RHEA:15765]
  adenosylcob(III)inamide + ATP = adenosylcob(III)inamide phosphate + ADP + H(+) [RHEA:15769]
Step 7 of 7: adenosylcobinamide-GDP ribazoletransferase (EC 2.7.8.26). Genes: cobS (DESME_08715, W0ED81)
  alpha-ribazole + adenosylcob(III)inamide-GDP = adenosylcob(III)alamin + GMP + H(+) [RHEA:16049]
  alpha-ribazole 5'-phosphate + adenosylcob(III)inamide-GDP = adenosylcob(III)alamin 5'-phosphate + GMP + H(+) [RHEA:23560]

Not placed at a step:
Other members. Genes: cbiF (DESME_03895, W0E608), DESME_03920 (W0E612), DESME_03905 (W0E6C9), cobD (DESME_03930, W0E6D5), cbiN (DESME_05670, W0E6T0), DESME_03885 (W0E9V3), DESME_03910 (W0E9V8), DESME_05660 (W0EAP1), DESME_03890 (W0EAR1), cobQ (DESME_03925, W0EB73), cbiM (DESME_05665, W0EBL7)
